One subsystem of EMBL GEMs Desulfovibrio oxyclinae DSM 11498, a genome-scale metabolic model of Desulfovibrio oxyclinae DSM 11498: 106 reactions and 81 genes.
The model file names no subsystems; reactions are grouped by the subsystem or pathway that their identifiers have in BiGG, VMH, KEGG or MetaCyc, so a group may be only a fragment of its pathway.

reaction | equation | compartment | EC | gene rule | PMID
4-aminobenzoate synthase | 4-amino-4-deoxychorismate => 4-Aminobenzoate + H+ + Pyruvate | cytosol | 4.1.3.38 | WP_040372086.1 | -
Dihydropteroate synthase | 4-Aminobenzoate + 6-hydroxymethyl-dihydropterin pyrophosphate => Dihydropteroate + Diphosphate | cytosol | 2.5.1.15 | WP_018123455.1 | -
Dihydrofolate synthase | ATP + Dihydropteroate + L-Glutamate => ADP + 7,8-Dihydrofolate + H+ + Phosphate | cytosol | 6.3.2.17 | WP_018125602.1 | -
Dihydrofolate reductase | 7,8-Dihydrofolate + H+ + NADPH <=> NADP+ + 5,6,7,8-Tetrahydrofolate | cytosol | 1.5.1.3 | - | -
1-deoxy-D-xylulose 5-phosphate synthase | Glyceraldehyde 3-phosphate + H+ + Pyruvate => CO2 + 1-deoxy-D-xylulose 5-phosphate | cytosol | 2.2.1.7 | WP_018123130.1 | -
1-deoxy-D-xylulose reductoisomerase | 1-deoxy-D-xylulose 5-phosphate + H+ + NADPH => 2-C-methyl-D-erythritol 4-phosphate + NADP+ | cytosol | 1.1.1.267 | WP_018123509.1 | -
2-C-methyl-D-erythritol 4-phosphate cytidylyltransferase | 2-C-methyl-D-erythritol 4-phosphate + CTP + H+ => 4-(cytidine 5'-diphospho)-2-C-methyl-D-erythritol + Diphosphate | cytosol | 2.7.7.60 | WP_018124424.1 | -
4-(cytidine 5'-diphospho)-2-C-methyl-D-erythritol kinase | 4-(cytidine 5'-diphospho)-2-C-methyl-D-erythritol + ATP => 2-phospho-4-(cytidine 5'-diphospho)-2-C-methyl-D-erythritol + ADP + H+ | cytosol | 2.7.1.148 | WP_018125081.1 | -
2-C-methyl-D-erythritol 2,4-cyclodiphosphate synthase | 2-phospho-4-(cytidine 5'-diphospho)-2-C-methyl-D-erythritol => 2-C-methyl-D-erythritol 2,4-cyclodiphosphate + CMP | cytosol | 4.6.1.12 | WP_018124424.1 | -
2C-methyl-D-erythritol 2,4 cyclodiphosphate dehydratase | 2-C-methyl-D-erythritol 2,4-cyclodiphosphate + NADH => 1-hydroxy-2-methyl-2-(E)-butenyl 4-diphosphate + H2O + NAD+ | cytosol | - | WP_018123125.1 | -
1-hydroxy-2-methyl-2-(E)-butenyl 4-diphosphate reductase (dmpp) | H+ + 1-hydroxy-2-methyl-2-(E)-butenyl 4-diphosphate + NADH => Dimethylallyl diphosphate + H2O + NAD+ | cytosol | 1.17.1.2 | WP_018123649.1 or WP_018125940.1 | -
Dimethylallyltranstransferase | Dimethylallyl diphosphate + Isopentenyl diphosphate => Geranyl diphosphate + Diphosphate | cytosol | 2.5.1.1 | WP_018123129.1 or WP_018124523.1 | -
Geranyltranstransferase | Geranyl diphosphate + Isopentenyl diphosphate => Farnesyl diphosphate + Diphosphate | cytosol | 2.5.1.10 | WP_018123129.1 or WP_018124523.1 | -
Octaprenyl pyrophosphate synthase | Farnesyl diphosphate + 5 Isopentenyl diphosphate => All-trans-Octaprenyl diphosphate + 5 Diphosphate | cytosol | 2.5.1.90 | WP_018124523.1 | -
1,4-dihydroxy-2-naphthoate octaprenyltransferase | 1,4-Dihydroxy-2-naphthoate + H+ + All-trans-Octaprenyl diphosphate => 2-Demethylmenaquinol 8 + CO2 + Diphosphate | cytosol | 2.5.1.74 | WP_018123253.1 and WP_018124385.1 | -
S-adenosylmethione:2-demthylmenaquinole methyltransferase (menaquinone 8) | 2-Demethylmenaquinol 8 + S-Adenosyl-L-methionine => S-Adenosyl-L-homocysteine + H+ + Menaquinol 8 | cytosol | 2.1.1.163 | WP_018124519.1 | -
Undecaprenyl diphosphate synthase | Farnesyl diphosphate + 8 Isopentenyl diphosphate => 8 Diphosphate + Undecaprenyl diphosphate | cytosol | 2.5.1, 2.5.1.31, 2.5.1. | WP_018123511.1 | -
Isopentenyl-diphosphate D-isomerase | Isopentenyl diphosphate <=> Dimethylallyl diphosphate | cytosol | 5.3.3.2 | WP_018125212.1 | -
1-hydroxy-2-methyl-2-(E)-butenyl 4-diphosphate reductase (ipdp) | H+ + 1-hydroxy-2-methyl-2-(E)-butenyl 4-diphosphate + NADH => H2O + Isopentenyl diphosphate + NAD+ | cytosol | 1.17.1.2 | WP_018123649.1 or WP_018125940.1 | -
Pyridoxine 5'-phosphate synthase | 1-deoxy-D-xylulose 5-phosphate + NAD+ + O-Phospho-4-hydroxy-L-threonine => CO2 + H+ + 2 H2O + NADH + Pyridoxine 5'-phosphate + Phosphate | cytosol | - | WP_018123588.1 and WP_018125856.1 | -
Pyridoxine 5'-phosphate oxidase | O2 + Pyridoxine 5'-phosphate => Hydrogen peroxide + Pyridoxal 5'-phosphate | cytosol | 1.4.3.5 | WP_018123590.1 | -
D-alanine transaminase | D-Alanine + Pyridoxal 5'-phosphate => Pyridoxamine 5'-phosphate + Pyruvate | cytosol | - | - | -
Pyridoxamine 5'-phosphate oxidase | H2O + O2 + Pyridoxamine 5'-phosphate => Hydrogen peroxide + Ammonium + Pyridoxal 5'-phosphate | cytosol | 1.4.3.5 | WP_018123590.1 | -
Thiazole phosphate synthesis | ATP + L-Cysteine + 1-deoxy-D-xylulose 5-phosphate + L-Tyrosine => 4-Methyl-5-(2-phosphoethyl)-thiazole + L-Alanine + AMP + CO2 + H+ + H2O + Diphosphate + 4-Hydroxy-benzyl alcohol | cytosol | - | - | -
Thiamine-phosphate diphosphorylase | 2-Methyl-4-amino-5-hydroxymethylpyrimidine diphosphate + 4-Methyl-5-(2-phosphoethyl)-thiazole + H+ => Diphosphate + Thiamin monophosphate | cytosol | 2.5.1.3 | WP_018123108.1 or WP_018123890.1 | -
Thiamine-phosphate kinase | ATP + Thiamin monophosphate => ADP + Thiamine diphosphate | cytosol | 2.7.4.16 | WP_018125335.1 | -
Acidphosphatase | 2 H2O + Thiamine diphosphate => H+ + 2 Phosphate + Thiamin | cytosol | 3.1.3.2 | - | -
4-amino-2-methyl-5-phosphomethylpyrimidine synthetase | 5-amino-1-(5-phospho-D-ribosyl)imidazole + H2O + NAD+ => 4-Amino-2-methyl-5-phosphomethylpyrimidine + 2 Formate + 3 H+ + NADH | cytosol | - | WP_026167550.1 | -
Phosphomethylpyrimidine kinase | 4-Amino-2-methyl-5-phosphomethylpyrimidine + ATP => 2-Methyl-4-amino-5-hydroxymethylpyrimidine diphosphate + ADP | cytosol | 2.7.4.7 | WP_018123108.1 | -
Aspartate 1-decarboxylase | L-Aspartate + H+ => Beta-Alanine + CO2 | cytosol | 4.1.1.15 | WP_018123692.1 | -
Pantothenate synthase | Beta-Alanine + ATP + (R)-Pantoate => AMP + H+ + (R)-Pantothenate + Diphosphate | cytosol | 6.3.2.1 | WP_018123693.1 | -
Pantothenate kinase | ATP + (R)-Pantothenate => D-4'-Phosphopantothenate + ADP + H+ | cytosol | 2.7.1.33 | WP_018124334.1 | -
Phosphopantothenate-cysteine ligase | D-4'-Phosphopantothenate + CTP + L-Cysteine => N-((R)-4-Phosphopantothenoyl)-L-cysteine + CMP + H+ + Diphosphate | cytosol | 6.3.2.5 | WP_018124188.1 | -
Phosphopantothenoylcysteine decarboxylase | N-((R)-4-Phosphopantothenoyl)-L-cysteine + H+ => CO2 + Pantetheine 4'-phosphate | cytosol | 4.1.1.36 | WP_018124188.1 | -
Pantetheine-phosphate adenylyltransferase | ATP + H+ + Pantetheine 4'-phosphate => Dephospho-CoA + Diphosphate | cytosol | 2.7.7.3 | WP_018125434.1 | -
Dephospho-CoA kinase | ATP + Dephospho-CoA => ADP + CoA + H+ | cytosol | 2.7.1.24 | - | -
L-aspartate oxidase | L-Aspartate + Ubiquinone-8 => H+ + Iminoaspartate + Ubiquinol-8 | cytosol | - | WP_018125364.1 | -
Quinolinate synthase | Dihydroxyacetone phosphate + Iminoaspartate => 2 H2O + Phosphate + Quinolinate | cytosol | 2.5.1.72 | WP_018125363.1 | -
Nicotinate-nucleotide diphosphorylase (carboxylating) | 2 H+ + 5-Phospho-alpha-D-ribose 1-diphosphate + Quinolinate => CO2 + Nicotinate D-ribonucleotide + Diphosphate | cytosol | 2.4.2.19 | WP_018125362.1 | -
L-aspartate oxidase | L-Aspartate + Menaquinone 8 => H+ + Iminoaspartate + Menaquinol 8 | cytosol | - | WP_018125364.1 | -
L-aspartate oxidase | L-Aspartate + Fumarate => H+ + Iminoaspartate + Succinate | cytosol | 1.5.99 | WP_018124346.1 or WP_018125364.1 | -
L-aspartate oxidase | L-Aspartate + O2 => H+ + Hydrogen peroxide + Iminoaspartate | cytosol | 1.4.3.16 | WP_018124346.1 or WP_018125364.1 | -
Biotin synthase | Dethiobiotin + 2 Sulfur <=> Biotin + Hydrogen sulfide | cytosol | 2.8.1.6 | - | -
Cyclic pyranopterin monophosphate synthase | GTP + H2O => Cyclic pyranopterin monophosphate + Diphosphate | cytosol | 4.1.99.18 | - | -
Molybdopterin synthase | Cyclic pyranopterin monophosphate + Cu2+ + 2 MoaD Protein with thiocarboxylate => 5 H+ + 2 MoaD Protein with carboxylate + Molybdopterin | cytosol | - | - | -
Molybdopterin synthase sulfurylase | ATP + H+ + MoaD Protein with carboxylate => MoaD Protein with bound AMP + Diphosphate | cytosol | - | WP_018124812.1 | -
MoaD sulfuration (nadh, assumed) | IscS with bound sulfur + MoaD Protein with bound AMP + NADH => AMP + IscS sulfur acceptor protein + MoaD Protein with thiocarboxylate + NAD+ | cytosol | - | WP_018124813.1 and WP_018125285.1 | -
ISC Cysteine desulfuration | L-Cysteine + IscS sulfur acceptor protein => L-Alanine + IscS with bound sulfur | cytosol | - | WP_018125285.1 | -
ISC [2Fe-2S] regeneration | [2Fe-1S] desulfurated iron-sulfur cluster + IscS with bound sulfur + IscU scaffold protein => 4 H+ + IscS sulfur acceptor protein + IscU with bound [2Fe-2S] cluster | cytosol | - | WP_018125284.1 and WP_018125285.1 | -
ISC [2Fe-2S] Synthesis II | FADH2 + 2 Fe2+ + 2 IscS with bound sulfur + IscU with bound [2Fe-2S] cluster => FAD + 6 H+ + 2 IscS sulfur acceptor protein + IscU with two bound [2Fe-2S] clusters | cytosol | - | WP_018125284.1 and WP_018125285.1 | -
ISC [4Fe-4S] Reduction | FADH2 + 2 H+ + IscU with two bound [2Fe-2S] clusters => FAD + IscU with bound [4Fe-4S] cluster | cytosol | - | WP_018125284.1 and WP_018125285.1 | -
ISC [4Fe-4S] Transfer | 4 H+ + IscU with bound [4Fe-4S] cluster => [4Fe-4S] iron-sulfur cluster + IscU scaffold protein | cytosol | - | WP_018125284.1 and WP_018125285.1 | -
Lipoate synthase | [4Fe-4S] iron-sulfur cluster + 2 S-Adenosyl-L-methionine + H+ + NAD+ + Octanoate (protein bound) => [2Fe-2S] iron-sulfur cluster + 2 5'-Deoxyadenosine + 2 Fe2+ + Lipoate (protein bound) + 2 L-Methionine + NADH | cytosol | - | WP_026167626.1 | -
Biotin synthase | [2Fe-2S] iron-sulfur cluster + S-Adenosyl-L-methionine + Dethiobiotin => [2Fe-1S] desulfurated iron-sulfur cluster + Biotin + 5'-Deoxyadenosine + H+ + L-Methionine | cytosol | - | WP_018124679.1 | -
5'-deoxyadenosine nuclosidase | 5'-Deoxyadenosine + H2O => 5'-deoxyribose + Adenine | cytosol | - | - | -
Ferrochelatase | Fe2+ + Protoporphyrin => 2 H+ + Protoheme | cytosol | 4.99.1.1 | - | -
Sirohydrochlorin ferrochelatase | Fe2+ + Sirohydrochlorin => 3 H+ + Siroheme | cytosol | 4.99.1.4 | WP_018125176.1 | -
ISC [2Fe-2S] Transfer | 4 H+ + IscU with bound [2Fe-2S] cluster => [2Fe-2S] iron-sulfur cluster + IscU scaffold protein | cytosol | - | WP_018125284.1 and WP_018125285.1 | -
Molybdopterin adenylyltransferase | ATP + H+ + Molybdopterin => Adenylated molybdopterin + Diphosphate | cytosol | 2.7.7.75 | WP_018123412.1 | -
Bis-molybdenum cofactor synthase | Molybdenum cofactor + Adenylated molybdopterin => AMP + Bis-molybdenum cofactor + Cu2+ | cytosol | - | WP_018123762.1 or WP_018126018.1 | -
Bis-molybdopterin guanine dinucleotide synthase (single GDP) | Bis-molybdenum cofactor + GTP + H+ => Bis-molybdopterin mono-guanine dinucleotide + Diphosphate | cytosol | - | WP_018126015.1 or WP_018126016.1 | -
Bis-molybdopterin guanine dinucleotide synthase | Bis-molybdopterin mono-guanine dinucleotide + GTP + H+ => Bis-molybdopterin guanine dinucleotide + Diphosphate | cytosol | - | WP_018126015.1 or WP_018126016.1 | -
Molybdenum cofactor synthase | 2 H+ + Molybdate + Adenylated molybdopterin => AMP + Cu2+ + H2O + Molybdenum cofactor | cytosol | - | WP_018123762.1 or WP_018126018.1 | -
3,4-Dihydroxy-2-butanone-4-phosphate synthase | D-Ribulose 5-phosphate => 3,4-dihydroxy-2-butanone 4-phosphate + Formate + H+ | cytosol | 4.1.99.12 | WP_018125957.1 or WP_018126070.1 | -
Riboflavin synthase | 4-(1-D-Ribitylamino)-5-aminouracil + 3,4-dihydroxy-2-butanone 4-phosphate => 6,7-Dimethyl-8-(1-D-ribityl)lumazine + 2 H2O + Phosphate | cytosol | 2.5.1.78 | WP_018125958.1 or (WP_018124505.1 and WP_018125958.1) | -
Riboflavin synthase | 2 6,7-Dimethyl-8-(1-D-ribityl)lumazine => 4-(1-D-Ribitylamino)-5-aminouracil + Riboflavin | cytosol | 2.5.1.9 | WP_018124505.1 and WP_018125958.1 | -
Flavin reductase | H+ + NADPH + Riboflavin => NADP+ + Reduced riboflavin | cytosol | 1.5.1.41 | WP_018125272.1 | -
Riboflavin kinase | ATP + Riboflavin => ADP + FMN + H+ | cytosol | 2.7.1.26 | WP_018125074.1 | -
FMN adenylyltransferase | ATP + FMN + H+ => FAD + Diphosphate | cytosol | 2.7.7.2 | WP_018125074.1 | -
Erythrose 4-phosphate dehydrogenase | D-Erythrose 4-phosphate + H2O + NAD+ <=> 4-Phospho-D-erythronate + 2 H+ + NADH | cytosol | 1.2.1.72 | WP_018123552.1 | -
Erythronate 4-phosphate (4per) dehydrogenase | 4-Phospho-D-erythronate + NAD+ <=> H+ + NADH + 2-Oxo-3-hydroxy-4-phosphobutanoate | cytosol | 1.1.1.290 | - | -
O-Phospho-4-hydroxy-L-threonine:2-oxoglutarate aminotransferase | L-Glutamate + 2-Oxo-3-hydroxy-4-phosphobutanoate <=> 2-Oxoglutarate + O-Phospho-4-hydroxy-L-threonine | cytosol | 2.6.1.52 | WP_018123211.1 | -
FAD reductase | FAD + H+ + NADH => FADH2 + NAD+ | cytosol | 1.5.1.45 | WP_018123891.1 | -
GDP diphosphokinase | ATP + GDP => AMP + H+ + Guanosine 3',5'-bis(diphosphate) | cytosol | 2.7.6.5 | WP_018125294.1 | -
Guanosine-3',5'-bis(diphosphate) 3'-diphosphatase | H2O + Guanosine 3',5'-bis(diphosphate) => GDP + Diphosphate | cytosol | 3.1.7.2 | WP_018123527.1 | -
Glutathione oxidoreductase | Oxidized glutathione + H+ + NADPH <=> 2 Reduced glutathione + NADP+ | cytosol | 1.8.1.7 | WP_018123424.1 | -
GTP cyclohydrolase I | GTP + H2O => 2-Amino-4-hydroxy-6-(erythro-1,2,3-trihydroxypropyl)dihydropteridine triphosphate + Formate + H+ | cytosol | 3.5.4.16 | WP_018125198.1 or WP_018125665.1 | -
Dihydroneopterin triphosphate pyrophosphatase | 2-Amino-4-hydroxy-6-(erythro-1,2,3-trihydroxypropyl)dihydropteridine triphosphate + H2O => Dihydroneopterin monophosphate + H+ + Diphosphate | cytosol | 3.6.1.67 | WP_018123166.1 or WP_018123419.1 or WP_018124584.1 | -
Dihydroneopterin monophosphate dephosphorylase | Dihydroneopterin monophosphate + H2O => Dihydroneopterin + Phosphate | cytosol | 3.6.1.- | WP_018123166.1 | -
Dihydroneopterin aldolase reversible | Dihydroneopterin <=> 6-hydroxymethyl dihydropterin + Glycolaldehyde | cytosol | 4.1.2.25 | WP_018125014.1 | -
6-hydroxymethyl-dihydropterin pyrophosphokinase | 6-hydroxymethyl dihydropterin + ATP => 6-hydroxymethyl-dihydropterin pyrophosphate + AMP + H+ | cytosol | 2.7.6.3 | WP_018125203.1 | -
GTP cyclohydrolase II (25drapp) | GTP + 3 H2O => 2,5-Diamino-6-(ribosylamino)-4-(3H)-pyrimidinone 5'-phosphate + Formate + 2 H+ + Diphosphate | cytosol | 3.5.4.25 | WP_018125957.1 | -
Diaminohydroxyphosphoribosylaminopryrimidine deaminase (25drapp) | 2,5-Diamino-6-(ribosylamino)-4-(3H)-pyrimidinone 5'-phosphate + H+ + H2O => 5-Amino-6-(5'-phosphoribosylamino)uracil + Ammonium | cytosol | 3.5.4.26 | WP_018124503.1 | -
5-amino-6-(5-phosphoribosylamino)uracil reductase | 5-Amino-6-(5'-phosphoribosylamino)uracil + H+ + NADPH => 5-Amino-6-(5'-phosphoribitylamino)uracil + NADP+ | cytosol | 1.1.1.193 | WP_018124503.1 | -
Pyrimidine phosphatase | 5-Amino-6-(5'-phosphoribitylamino)uracil + H2O => 4-(1-D-Ribitylamino)-5-aminouracil + Phosphate | cytosol | 3.1.3.- | - | -
GTP diphosphokinase | ATP + GTP => AMP + Guanosine 3'-diphosphate 5'-triphosphate + H+ | cytosol | 2.7.6.5 | WP_018125294.1 | -
Guanosine 3'-diphosphate 5'-triphosphate 3'-diphosphatase | Guanosine 3'-diphosphate 5'-triphosphate + H2O => GTP + Diphosphate | cytosol | 3.1.7.2 | WP_018123527.1 | -
Hydroxyethylthiazole kinase | 4-Methyl-5-(2-hydroxyethyl)-thiazole + ATP => 4-Methyl-5-(2-phosphoethyl)-thiazole + ADP + H+ | cytosol | 2.7.1.50 | WP_018123891.1 | -
Hydroxymethylpyrimidine kinase (ATP) | 4-Amino-5-hydroxymethyl-2-methylpyrimidine + ATP => 4-Amino-2-methyl-5-phosphomethylpyrimidine + ADP + H+ | cytosol | 2.7.1.49 | WP_018123108.1 | -
Lipoyl(octanoyl) transferase | H+ + Octanoyl-ACP (n-C8:0ACP) => Acyl carrier protein + Octanoate (protein bound) | cytosol | - | WP_018125841.1 | -
3-methyl-2-oxobutanoate hydroxymethyltransferase | 3-Methyl-2-oxobutanoate + H2O + 5,10-Methylenetetrahydrofolate => 2-Dehydropantoate + 5,6,7,8-Tetrahydrofolate | cytosol | 2.1.2.11 | WP_018124672.1 | -
2-dehydropantoate 2-reductase | 2-Dehydropantoate + H+ + NADPH => NADP+ + (R)-Pantoate | cytosol | 1.1.1.169 | WP_018125419.1 | -
NAD diphosphatase | H2O + NAD+ => AMP + 2 H+ + NMN | cytosol | 3.6.1.9 | WP_018125456.1 | -
NAD kinase | ATP + NAD+ => ADP + H+ + NADP+ | cytosol | 2.7.1.23 | WP_018123952.1 | -
Nicotinamidase | H2O + Nicotinamide => Nicotinate + Ammonium | cytosol | 3.5.1.19 | WP_018124506.1 or WP_018125040.1 | -
Coproporphyrinogen oxidase (O2 required) | Coproporphyrinogen III + 2 H+ + O2 => 2 CO2 + 2 H2O + Protoporphyrinogen IX | cytosol | 1.3.3.3 | WP_026167444.1 or WP_083909161.1 | -
Protoporphyrinogen oxidase (aerobic) | 1.5 O2 + Protoporphyrinogen IX => 3 H2O + Protoporphyrin | cytosol | 1.3.3.4 | WP_083909149.1 | -
Glutamate-1-semialdehyde aminotransferase | L-Glutamate 1-semialdehyde <=> 5-Amino-4-oxopentanoate | cytosol | 5.4.3.8 | WP_018125947.1 | -
Porphobilinogen synthase | 2 5-Amino-4-oxopentanoate => H+ + 2 H2O + Porphobilinogen | cytosol | 4.2.1.24 | WP_018124849.1 | -
Hydroxymethylbilane synthase | H2O + 4 Porphobilinogen => Hydroxymethylbilane + 4 Ammonium | cytosol | 4.3.1.8 | WP_018125962.1 | -
Uroporphyrinogen-III synthase | Hydroxymethylbilane => H2O + Uroporphyrinogen III | cytosol | 4.2.1.75 | WP_018124777.1 | -
Uroporphyrinogen methyltransferase | 2 S-Adenosyl-L-methionine + Uroporphyrinogen III => 2 S-Adenosyl-L-homocysteine + Dihydrosirohydrochlorin + H+ | cytosol | 2.1.1.107 | WP_018124777.1 or WP_018125176.1 | -
Sirohydrochlorin dehydrogenase (NAD) | Dihydrosirohydrochlorin + NAD+ => H+ + NADH + Sirohydrochlorin | cytosol | 1.3.1.76 | WP_018125176.1 | -
Uroporphyrinogen decarboxylase (uroporphyrinogen III) | 4 H+ + Uroporphyrinogen III => 4 CO2 + Coproporphyrinogen III | cytosol | 4.1.1.37 | - | -
Glutamyl-tRNA reductase | L-Glutamyl-tRNA(Glu) + H+ + NADPH => L-Glutamate 1-semialdehyde + NADP+ + TRNA (Glu) | cytosol | 1.2.1.70 | WP_018125178.1 | -
Glutamyl-tRNA synthetase | ATP + L-Glutamate + TRNA (Glu) => AMP + L-Glutamyl-tRNA(Glu) + Diphosphate | cytosol | 6.1.1.24 | WP_018123799.1 | -

Subsystem: Cofactor and Prosthetic Group Biosynthesis